A KEGG organism pathway
Organism: Corynebacterium sphenisci (Prokaryotes > Bacteria > Actinomycetota > Corynebacterium)
The steps and any description are KEGG's general ones. This genome's genes are matched to them by orthology.

Reaction sequence 1:
1. D-Glucose 1-phosphate => dTDP-glucose. dTTP + D-Glucose 1-phosphate <=> Diphosphate + dTDP-glucose (R02328, EC 2.7.7.24). Catalysed by glucose-1-phosphate thymidylyltransferase: CSPHI_01240.
2. dTDP-glucose => dTDP-4-oxo-6-deoxy-D-glucose. dTDP-glucose <=> dTDP-4-oxo-6-deoxy-D-glucose + H2O (R06513, EC 4.2.1.46). Catalysed by dTDP-glucose 4,6-dehydratase: CSPHI_01230.
3. dTDP-4-oxo-6-deoxy-D-glucose <=> dTDP-4-dehydro-beta-L-rhamnose (R06514, EC 5.1.3.13). Catalysed by dTDP-4-dehydrorhamnose 3,5-epimerase: CSPHI_01235.
4. dTDP-4-dehydro-beta-L-rhamnose => dTDP-L-rhamnose. dTDP-L-rhamnose + NADP+ <=> dTDP-4-dehydro-beta-L-rhamnose + NADPH + H+ (R02777, EC 1.1.1.133). Catalysed by dTDP-4-dehydrorhamnose reductase: CSPHI_02595.

Further reactions:
D-Glucose 1-phosphate <=> D-Glucose 6-phosphate (R08639, EC 5.4.2.2). Catalysed by phosphoglucomutase: CSPHI_02860.
D-Glucose 6-phosphate <=> 1D-myo-Inositol 3-phosphate (R07324, EC 5.5.1.4). Catalysed by myo-inositol-1-phosphate synthase: CSPHI_11980.
1D-myo-Inositol 3-phosphate => myo-Inositol. 1D-myo-Inositol 3-phosphate + H2O <=> myo-Inositol + Orthophosphate (R01187, EC 3.1.3.25). Catalysed by myo-inositol-1(or 4)-monophosphatase: CSPHI_05875, CSPHI_07500.
D-Glucose => D-Glucose 6-phosphate. ATP + D-Glucose <=> ADP + D-Glucose 6-phosphate (R00299, EC 2.7.1.2). Catalysed by glucokinase: CSPHI_07955.

This pathway is Streptomycin biosynthesis - Corynebacterium sphenisci.
KEGG pathway csph00521
Class: Metabolism > Biosynthesis of other secondary metabolites

Streptomycin is an aminocyclitol-aminoglycoside antibiotic produced by Streptomyces griseus. Streptomycin consists of aminocyclitol (streptidine), 6-deoxyhexose (streptose), and N-methyl-L-glucosamine moieties, which are formed by independent biosynthetic pathways. All of the moieties are derived from D-glucose. The streptidine moiety is synthesized via myo-inositol, which is then oxidized at C-1 and transaminated to give scyllo-inosamine. After phosphorylation, the compound is transamidinated by arginine. The same procedure is repeated at the C-3 position. The streptose moiety is made from D-glucose via a dTDP-glucose pathway. The exact biosynthetic route for the N-methyl-L-glucosamine moiety is unknown, though the biosynthetic gene cluster have been proposed.

Modules complete in this genome:
dTDP-L-Rha biosynthesis, Glc-1P => dTDP-L-Rha (M00793)
